Organism: Sesamum indicum

Inferred computationally, by protein orthology, from the curated rice pathway; names of forms and residue numbers follow that pathway's proteins.

Steps, following the curated links (steps without a link are placed after those that make their inputs):

(1) cystathionine beta-lyase
Inputs: H2O + CYSTA
Outputs: L-homocysteine + NH3 + PYR
Location: plastid stroma
Catalysed by: aminotransferase (LOC_OS11G35040.1) [cytosol]
Where:
  CYSTA = cystathionine
  PYR = pyruvate
  aminotransferase (LOC_OS11G35040.1) = any of Homologues of aminotransferase / tyrosine transaminase, CBL
  Homologues of aminotransferase / tyrosine transaminase = any of SIN_1022582, LOC105178558, LOC105178476
Next: step 2, step 3

(2) 5-methyltetrahydropteroyltriglutamate--homocysteine S-methyltransferase
Inputs: LHCYS + 5-methyltetrahydropteroyltri-L-glutamate
Outputs: L-Met + tetrahydropteroyltri-L-glutamate
Location: cytosol
Catalysed by: Homologues of 5-methyltetrahydropteroyltriglutamate--homocysteine methyltransferase (LOC_OS12G42876.1), 5-methyltetrahydropteroyltriglutamate-homocysteine S-methyltransferase activity (EC 2.1.1.14)
Where:
  LHCYS = L-homocysteine
  5-methyltetrahydropteroyltri-L-glutamate = 5-methyltetrahydropteroyltri-L-glutamic acid
  L-Met = L-methionine zwitterion
  tetrahydropteroyltri-L-glutamate = tetrahydropteroyltri-L-glutamic acid
  Homologues of 5-methyltetrahydropteroyltriglutamate--homocysteine methyltransferase (LOC_OS12G42876.1) = any of LOC105173934, LOC105161674, SIN_1015156
Follows, from another pathway: Adenosylhomocysteinase
Leads on, in another pathway, to: Methionine adenosyltransferase

(3) S-methyl-L-methionine+L-homocysteine->L-methionine
Inputs: LHCYS + SMM
Outputs: L-Met
Location: cytosol
Catalysed by: homocysteine S-methyltransferase, S-adenosylmethionine-homocysteine S-methyltransferase activity (EC 2.1.1.10)
Where:
  SMM = S-methyl-L-methionine zwitterion
  homocysteine S-methyltransferase = any of HMT-1, Homologues of homocysteine S-methyltransferase protein (LOC_OS12G41390.1)
  Homologues of homocysteine S-methyltransferase protein (LOC_OS12G41390.1) = any of SIN_1009999, SIN_1012392
Follows, from another pathway: Methionine S-methyltransferase
Leads on, in another pathway, to: Methionine S-methyltransferase

(4) homoserine kinase
Inputs: homoserine + ATP
Outputs: O-phospho-L-homoserine + ADP
Location: plastid stroma
Catalysed by: Homologues of GHMP kinases ATP-binding protein (LOC_OS02G58510.1) [cytosol], homoserine kinase activity (EC 2.7.1.39)
Where:
  homoserine = L-homoserine
  Homologues of GHMP kinases ATP-binding protein (LOC_OS02G58510.1) = any of SIN_1005033, LOC105162203
Follows, from another pathway: homoserine dehydrogenase
Leads on, in another pathway, to: threonine synthase

(5) homocysteine S-methyltransferase
Inputs: LHCYS + AdoMet
Outputs: AdoHcy + L-Met
Location: cytosol
Catalysed by: homocysteine S-methyltransferase
Where:
  AdoMet = S-adenosyl-L-methionine zwitterion
  AdoHcy = S-adenosyl-L-homocysteine zwitterion

Genes (12): CBL, HMT-1, LOC105161674, LOC105162203, LOC105173934, LOC105178476, LOC105178558, SIN_1005033, SIN_1009999, SIN_1012392, SIN_1015156, SIN_1022582

Name of the pathway: Methionine biosynthesis II
Plant Reactome R-SIN-1119400; GO: L-methionine biosynthetic process (GO:0071265)

Parent pathway: Amino acid biosynthesis